Pathway: Methane metabolism - Pseudomonas lijiangensis
KEGG pathway plij00680
Organism: Pseudomonas lijiangensis (Prokaryotes > Bacteria > other Gammaproteobacteria > Pseudomonas)
The steps and any description are KEGG's general ones. This genome's genes are matched to them by orthology.
Class: Metabolism > Energy metabolism

Serine biosynthesis, glycerate-3P => serine (module M00020, complete in this genome):
1) 3-Phospho-D-glycerate => 3-Phosphonooxypyruvate. 3-Phospho-D-glycerate + NAD+ <=> 3-Phosphonooxypyruvate + NADH + H+ (R01513, EC 1.1.1.95). Catalysed by D-3-phosphoglycerate dehydrogenase / 2-oxoglutarate reductase: serA (KQP88_23610), KQP88_07135.
2) 3-Phosphonooxypyruvate => O-Phospho-L-serine. O-Phospho-L-serine + 2-Oxoglutarate <=> 3-Phosphonooxypyruvate + L-Glutamate (R04173, EC 2.6.1.52). Catalysed by phosphoserine aminotransferase: serC (KQP88_17775).
3) O-Phospho-L-serine => L-Serine. O-Phospho-L-serine + H2O <=> L-Serine + Orthophosphate (R00582, EC 3.1.3.3). Catalysed by phosphoserine phosphatase: serB (KQP88_02670); phosphoserine / homoserine phosphotransferase: thrH (KQP88_14245).

Formaldehyde assimilation, xylulose monophosphate pathway (module M00344, partly present):
1) Formaldehyde => Glycerone. Reaction R01440. No gene is listed for this step.
2) Glycerone => Glycerone phosphate. Reaction R01011. No gene is listed for this step.
3) Glycerone phosphate <=> D-Fructose 1,6-bisphosphate. D-Fructose 1,6-bisphosphate <=> Glycerone phosphate + D-Glyceraldehyde 3-phosphate (R01068, EC 4.1.2.13). Catalysed by fructose-bisphosphate aldolase, class II: fba (KQP88_02405).
4) D-Fructose 1,6-bisphosphate => D-Fructose 6-phosphate. D-Fructose 1,6-bisphosphate + H2O <=> D-Fructose 6-phosphate + Orthophosphate (R00762, EC 3.1.3.11). Catalysed by fructose-1,6-bisphosphatase I: KQP88_23420.

Further reactions:
* Glycine => L-Serine. 5,10-Methylenetetrahydrofolate + Glycine + H2O <=> Tetrahydrofolate + L-Serine (R00945, EC 2.1.2.1). Catalysed by glycine hydroxymethyltransferase: KQP88_02240, KQP88_20830.
* Hydroxypyruvate => D-Glycerate. D-Glycerate + NAD+ <=> Hydroxypyruvate + NADH + H+ (R01388, EC 1.1.1.29). Catalysed by glycerate dehydrogenase: KQP88_04450.
* 2-Phospho-D-glycerate <=> Phosphoenolpyruvate. 2-Phospho-D-glycerate <=> Phosphoenolpyruvate + H2O (R00658, EC 4.2.1.11). Catalysed by enolase 1/2/3: eno (KQP88_06175).
* Phosphoenolpyruvate => Oxaloacetate. Orthophosphate + Oxaloacetate <=> H2O + Phosphoenolpyruvate + CO2 (R00345, EC 4.1.1.31). Catalysed by phosphoenolpyruvate carboxylase: ppc (KQP88_05920).
* Acetyl phosphate <=> Acetyl-CoA. Acetyl-CoA + Orthophosphate <=> CoA + Acetyl phosphate (R00230, EC 2.3.1.8). Catalysed by phosphate acetyltransferase: pta (KQP88_04490).
* Acetate <=> Acetyl-CoA. ATP + Acetate + CoA <=> AMP + Diphosphate + Acetyl-CoA (R00235, EC 6.2.1.1). Catalysed by acetyl-CoA synthetase: acs (KQP88_03895), acs (KQP88_06550).
* L-Serine => 5,10-Methylenetetrahydromethanopterin. L-Serine + 5,6,7,8-Tetrahydromethanopterin <=> 5,10-Methylenetetrahydromethanopterin + Glycine + H2O (R09099, EC 2.1.2.1). Catalysed by glycine hydroxymethyltransferase: KQP88_02240, KQP88_20830.
* 2-Phospho-D-glycerate <=> 3-Phospho-D-glycerate (R01518, EC 5.4.2.12). Catalysed by 2,3-bisphosphoglycerate-independent phosphoglycerate mutase: gpmI (KQP88_23955).
* Pyruvate => Phosphoenolpyruvate. ATP + Pyruvate + H2O <=> AMP + Phosphoenolpyruvate + Orthophosphate (R00199, EC 2.7.9.2). Catalysed by pyruvate, water dikinase: ppsA (KQP88_14150).
* Formaldehyde => Formate. Formaldehyde + NAD+ + H2O <=> Formate + NADH + H+ (R00604, EC 1.2.1.46). Catalysed by glutathione-independent formaldehyde dehydrogenase: fdhA (KQP88_02270).
* S-(Hydroxymethyl)glutathione => S-Formylglutathione. S-(Hydroxymethyl)glutathione + NAD+ <=> S-Formylglutathione + NADH + H+ (R06983, EC 1.1.1.284). Catalysed by S-(hydroxymethyl)glutathione dehydrogenase / alcohol dehydrogenase: KQP88_06195.
* S-Formylglutathione => Formate. S-Formylglutathione + H2O <=> Formate + Glutathione (R00527, EC 3.1.2.12). Catalysed by S-formylglutathione hydrolase: fghA (KQP88_06200).
* Methylamine => N-Methyl-L-glutamate. Methylamine + L-Glutamate <=> Ammonia + N-Methyl-L-glutamate (R01586, EC 2.1.1.21). Catalysed by methylamine---glutamate N-methyltransferase subunit A: KQP88_11160; methylamine---glutamate N-methyltransferase subunit B: KQP88_11165; methylamine---glutamate N-methyltransferase subunit C: KQP88_11170.

Modules complete in this genome:
* Serine biosynthesis, glycerate-3P => serine (M00020)
